Ancylobacter pratisalsi DSM 102029
==================================

Carbohydrate-active enzymes of this genome, by CAZy family (locus or protein name [GenBank protein]).
Taxonomy ID: 1745854
Lineage: cellular organisms; Bacteria; Pseudomonadati; Pseudomonadota; Alphaproteobacteria; Hyphomicrobiales; Xanthobacteraceae; Ancylobacter
Glycoside Hydrolases (GH) in 37 proteins; GlycosylTransferases (GT) in 43 proteins; Carbohydrate Esterases (CE) in 4 proteins; Carbohydrate-Binding Modules (CBM) in 4 proteins

GH1 (1): G3A50_15365 [QIB34936.1]
GH3 (1): G3A50_19400 (NagZ) [QIB35626.1]
GH5 (1): G3A50_15375 [QIB34938.1]
GH8 (1): G3A50_06970 [QIB33475.1]
GH13 (3): G3A50_20085 [QIB35751.1]; G3A50_08460 [QIB33731.1]; G3A50_08625 (TreY) [QIB33759.1]
GH13+GH77 (1): G3A50_04270 (GlgX) [QIB33016.1]
GH15 (2): G3A50_11815 [QIB34321.1]; G3A50_01865 [QIB32586.1]
GH17 (1): G3A50_19810 [QIB35702.1]
GH17+GT2 (1): G3A50_19800 [QIB35700.1]
GH18 (1): G3A50_18280 [QIB36352.1]
GH19 (1): G3A50_14395 [QIB34764.1]
GH23 (5): G3A50_17385 [QIB35287.1]; G3A50_21010 [QIB35913.1]; G3A50_13570 (fragment) [QIB36262.1]; G3A50_06885 [QIB36131.1]; G3A50_03840 [QIB32939.1]
GH24 (1): G3A50_02080 [QIB32624.1]
GH71 (1): G3A50_11495 [QIB34263.1]
GH102 (1): G3A50_10085 [QIB34023.1]
GH103 (5): G3A50_18665 [QIB35504.1]; G3A50_17905 [QIB36345.1]; G3A50_01840 [QIB32581.1]; G3A50_05375 [QIB33198.1]; G3A50_06010 [QIB33312.1]
GH108 (1): G3A50_16375 [QIB35107.1]
GH158 (1): G3A50_11025 [QIB34178.1]
GH186 (1): G3A50_18475 [QIB36355.1]
GHnc (1): G3A50_21710 [QIB36450.1]
GT1 (2): G3A50_21250 [QIB35954.1]; G3A50_21265 [QIB35956.1]
GT2 (10): G3A50_15735 [QIB36296.1]; G3A50_18480 (MdoH) [QIB35473.1]; G3A50_12770 [QIB34488.1]; G3A50_12130 [QIB34373.1]; G3A50_06960 (BcsA) [QIB33473.1]; G3A50_01010 (MdoH) [QIB32436.1]; G3A50_12730 [QIB34480.1]; G3A50_12735 [QIB34481.1]; G3A50_03215 [QIB32828.1]; G3A50_02520 [QIB32700.1]
GT4 (13): G3A50_18075 [QIB35401.1]; G3A50_21260 [QIB35955.1]; G3A50_21255 [QIB36410.1]; G3A50_11515 [QIB34267.1]; G3A50_01940 [QIB32598.1]; G3A50_11505 [QIB34265.1]; G3A50_03355 [QIB32854.1]; G3A50_11530 [QIB34270.1]; G3A50_12760 [QIB34486.1]; G3A50_11525 (WcaF) [QIB34269.1]; G3A50_11315 [QIB34231.1]; G3A50_01025 [QIB32439.1]; G3A50_11555 [QIB34274.1]
GT5 (1): G3A50_04275 [QIB33017.1]
GT8 (1): G3A50_01955 [QIB32601.1]
GT19 (1): G3A50_19705 (LpxB) [QIB36381.1]
GT20 (2): G3A50_01870 (OtsA) [QIB36036.1]; G3A50_05970 (GgpS) [QIB33305.1]
GT26 (1): G3A50_18265 [QIB36351.1]
GT28 (1): G3A50_06820 (MurG) [QIB33449.1]
GT30 (1): G3A50_08880 [QIB33803.1]
GT35 (1): G3A50_04290 [QIB33020.1]
GT51 (5): G3A50_12525 [QIB36244.1]; G3A50_04095 (PbpC) [QIB36073.1]; G3A50_16225 [QIB35081.1]; G3A50_05485 (MtgA) [QIB33219.1]; G3A50_01250 [QIB32475.1]
GT84+GH189+GH94 (1): G3A50_18630 [QIB35497.1]
GT119 (1): G3A50_06825 (FtsW) [QIB33450.1]
GTnc (1): G3A50_12740 [QIB34482.1]
CE4 (3): G3A50_19045 [QIB35569.1]; G3A50_00470 [QIB32345.1]; G3A50_06135 (PuuE) [QIB33335.1]
CE11 (1): G3A50_06785 [QIB33443.1]
CBM48+GH13 (3): G3A50_08630 (TreZ) [QIB33760.1]; G3A50_04285 (GlgB) [QIB33019.1]; G3A50_08635 (GlgX) [QIB33761.1]
CBM50 (1): G3A50_19450 [QIB35636.1]